# Predicted complex ZNF354C-ZNF449-ZNF888
Organism: Homo sapiens
Complex Portal accession: CPX-19907

Components:
ZNF888 (Zinc finger protein 888, UniProt P0CJ79)
ZNF449 (Zinc finger protein 449, UniProt Q6P9G9)
ZNF354C (Zinc finger protein 354C, UniProt Q86Y25)

hu.MAP: huMAP3_07803.1
Evidence: machine learning method evidence used in automatic assertion (ECO:0008004)